L-serine biosynthesis in Streptomyces katrae

Class: Amino-acid biosynthesis. Proteins placed by automatic annotation (unreviewed entries).

Sub-pathway: L-serine from 3-phospho-D-glycerate
Step 1 of 3: phosphoglycerate dehydrogenase (EC 1.1.1.95); 2-oxoglutarate reductase (EC 1.1.1.399). Genes: VR44_24220 (A0A0F4J7F9)
  (2R)-3-phosphoglycerate + NAD(+) = 3-phosphooxypyruvate + NADH + H(+) [RHEA:12641]
  (R)-2-hydroxyglutarate + NAD(+) = 2-oxoglutarate + NADH + H(+) [RHEA:49612]
Step 2 of 3: phosphoserine transaminase (EC 2.6.1.52). Genes: serC (VR44_15490, A0A0F4JFR6)
  O-phospho-L-serine + 2-oxoglutarate = 3-phosphooxypyruvate + L-glutamate [RHEA:14329]
  4-(phosphooxy)-L-threonine + 2-oxoglutarate = (R)-3-hydroxy-2-oxo-4-phosphooxybutanoate + L-glutamate [RHEA:16573]
Step 3 of 3: phosphoserine phosphatase (EC 3.1.3.3). Genes: VR44_06190 (A0A0F4JS82)
  O-phospho-D-serine + H2O = D-serine + phosphate [RHEA:24873]
  O-phospho-L-serine + H2O = L-serine + phosphate [RHEA:21208]
